A KEGG organism pathway
Organism: Pyxidicoccus parkwayensis (Prokaryotes > Bacteria > Myxococcota > Pyxidicoccus)
The steps and any description are KEGG's general ones. This genome's genes are matched to them by orthology.
Only part of this genome's gene assignments is listed here.

Reactions
  Anthraniloyl-CoA => 2-Methylquinolin-4-ol. Anthraniloyl-CoA + 2 Malonyl-CoA <=> 2-Methylquinolin-4-ol + 3 CO2 + 3 CoA (R12049, EC 2.3.1.-). Catalysed by acyl carrier protein: JY651_32520.

This pathway is Biosynthesis of various antibiotics - Pyxidicoccus parkwayensis.
KEGG pathway ppak00998
Class: Metabolism > Biosynthesis of other secondary metabolites
